Murein Biosynthesis in Desulfobacter postgatei 2ac9
Subsystem of EMBL GEMs Desulfobacter postgatei 2ac9, a genome-scale metabolic model of Desulfobacter postgatei 2ac9. It holds 10 reactions and 9 genes.
The model file names no subsystems; reactions are grouped by the subsystem or pathway that their identifiers have in BiGG, VMH, KEGG or MetaCyc, so a group may be only a fragment of its pathway.

- N-Acetyl-D-mannosamine + H2O + Phosphoenolpyruvate => N-Acetylneuraminate + Phosphate in the cytosol. N-Acetylneuraminate pyruvate-lyase (EC 2.5.1.56), encoded by WP_004074258.1.
- H2O + Two linked disacharide pentapeptide and tripeptide murein units (uncrosslinked, middle of chain) => D-Alanine + Two linked disacharide tetrapeptide and tripeptide murein units (uncrosslinked, middle of chain) in the periplasm. Murein D,D-carboxypeptidase (murein5p3p) (periplasm) (EC 3.4.16.4), no gene assigned.
- 2 Undecaprenyl-diphospho-N-acetylmuramoyl-(N-acetylglucosamine)-L-ala-D-glu-meso-2,6-diaminopimeloyl-D-ala-D-ala [cytosol] => 2 H+ [cytosol] + 2 Undecaprenyl diphosphate [cytosol] + Two linked disacharide pentapeptide murein units (uncrosslinked, middle of chain) [periplasm]. Murein polymerizing transglycosylase, encoded by WP_004071368.1 or WP_004071823.1 or WP_004073613.1 or WP_004073986.1 or (WP_004071823.1 and WP_004073317.1).
- Two linked disacharide pentapeptide murein units (uncrosslinked, middle of chain) => D-Alanine + Two disacharide linked murein units, pentapeptide crosslinked tetrapeptide (A2pm->D-ala) (middle of chain) in the periplasm. Murein crosslinking transpeptidase 1A:(A2pm->D-ala) (periplasm), encoded by WP_004071823.1 or WP_004072569.1 or WP_004073682.1.
- H2O + Two disacharide linked murein units, pentapeptide crosslinked tetrapeptide (A2pm->D-ala) (middle of chain) => D-Alanine + Two disacharide linked murein units, tetrapeptide corsslinked tetrapeptide (A2pm->D-ala) (middle of chain) in the periplasm. Murein D,D-carboxypeptidase (murein5px4p) (periplasm) (EC 3.4.16.4), no gene assigned.
- Two linked disacharide pentapeptide murein units (uncrosslinked, middle of chain) => D-Alanyl-D-alanine + Two disacharide linked murein units, pentapeptide corsslinked tripeptide (A2pm->A2pm) (middle of chain) in the periplasm. Murein crosslinking transpeptidase 1B:(A2pm->A2pm) (periplasm), encoded by WP_004071823.1 or WP_004072569.1 or WP_004073682.1.
- H2O + Two disacharide linked murein units, pentapeptide corsslinked tripeptide (A2pm->A2pm) (middle of chain) => D-Alanyl-D-alanine + Two disacharide linked murein units, tripeptide crosslinked tripeptide (A2pm->A2pm) (middle of chain) in the periplasm. Murein L,D-carboxypeptidase (murein5px3p) (periplasm) (EC 3.4.17.13), no gene assigned.
- Undecaprenyl-diphospho-N-acetylmuramoyl-(N-acetylglucosamine)-L-ala-D-glu-meso-2,6-diaminopimeloyl-D-ala-D-ala [cytosol] + Two linked disacharide pentapeptide murein units (uncrosslinked, middle of chain) [periplasm] => H+ [cytosol] + Undecaprenyl diphosphate [cytosol] + Three linked disacharide pentapeptide murein units (uncrosslinked, middle of chain) [periplasm]. Murein polymerizing transglycosylase 2 (three linked units), encoded by WP_004071823.1 or WP_083843608.1 or (WP_004071823.1 and WP_004073317.1).
- Three linked disacharide pentapeptide murein units (uncrosslinked, middle of chain) => 2 D-Alanine + Three disacharide linked murein units (pentapeptide crosslinked tetrapeptide (A2pm->D-ala) tetrapeptide corsslinked tetrapeptide (A2pm->D-ala)) (middle of chain) in the periplasm. Murein crosslinking transpeptidase 1A:(A2pm->D-ala) (periplasm), encoded by WP_004071823.1 or WP_004072569.1 or WP_004073682.1.
- H2O + Three disacharide linked murein units (pentapeptide crosslinked tetrapeptide (A2pm->D-ala) tetrapeptide corsslinked tetrapeptide (A2pm->D-ala)) (middle of chain) => D-Alanine + Three disacharide linked murein units (tetrapeptide crosslinked tetrapeptide (A2pm->D-ala) & tetrapeptide corsslinked tetrapeptide (A2pm->D-ala)) (middle of chain) in the periplasm. Murein D,D-carboxypeptidase (murein5px4px4p) (periplasm) (EC 3.4.16.4), no gene assigned.